Streptomycin biosynthesis in Zymoseptoria brevis
Subsystem of Zymoseptoria_brevis_gca_000966595.ASM96659v1-M-810.5470989025537 (icakin/zt-temperature-prothioconazole), a genome-scale metabolic model of Zymoseptoria brevis. It holds 3 reactions and 2 genes.
The model file names no subsystems; reactions are grouped by the subsystem or pathway that their identifiers have in BiGG, VMH, KEGG or MetaCyc, so a group may be only a fragment of its pathway.

reaction | equation | compartment | EC | gene rule | PMID
UF02243_C: 1D-myo-inositol-3-phosphate lyase (isomerizing) (5.5.1.4) | alpha-D-glucose 6-phosphate(2-) => 1D-myo-inositol 1-phosphate | cytosol | 5.5.1.4 | KJY01999 | -
UF02244_C: 1D-myo-inositol-3-phosphate lyase (isomerizing) (5.5.1.4) | alpha-D-glucose 6-phosphate(2-) => 1D-myo-inositol 3-phosphate | cytosol | 5.5.1.4 | KJY01999 | -
UF01630_C: 1D-myo-inositol 3-phosphate phosphohydrolase (3.1.3.25) | H2O + 1D-myo-inositol 3-phosphate => myo-Inositol + phosphate | cytosol | 3.1.3.25 | KJX99330 | -